Pathway: Thiamine metabolism - Streptomyces angustmyceticus
KEGG pathway sanu00730
Organism: Streptomyces angustmyceticus (Prokaryotes > Bacteria > Actinomycetota > Streptomyces)
The steps and any description are KEGG's general ones. This genome's genes are matched to them by orthology.
Class: Metabolism > Metabolism of cofactors and vitamins

Thiamine biosynthesis, prokaryotes, AIR (+ DXP/glycine) => TMP/TPP (module M00895, partly present)
1. Sulfur-carrier protein => Adenylyl-[sulfur-carrier protein]. Reaction R07459. No gene is listed for this step.
2. Adenylyl-[sulfur-carrier protein] => Thiocarboxy-[sulfur-carrier protein]. [Enzyme]-S-sulfanylcysteine + Adenylyl-[sulfur-carrier protein] + Reduced acceptor <=> AMP + Thiocarboxy-[sulfur-carrier protein] + [Enzyme]-cysteine + Acceptor (R07461, EC 2.8.1.4). Catalysed by tRNA uracil 4-sulfurtransferase: thiI (K7396_34290).
3. New starting compound: Glycine => Iminoglycine. Glycine + Oxygen <=> Iminoglycine + Hydrogen peroxide (R07463, EC 1.4.3.19). Catalysed by glycine oxidase: thiO (K7396_26395).
4. 1-Deoxy-D-xylulose 5-phosphate + Iminoglycine + Thiocarboxy-[sulfur-carrier protein] => 2-[(2R,5Z)-2-Carboxy-4-methylthiazol-5(2H)-ylidene]ethyl phosphate. 1-Deoxy-D-xylulose 5-phosphate + Iminoglycine + Thiocarboxy-[sulfur-carrier protein] <=> 2-[(2R,5Z)-2-Carboxy-4-methylthiazol-5(2H)-ylidene]ethyl phosphate + Sulfur-carrier protein + 2 H2O (R10247, EC 2.8.1.10). Catalysed by thiazole synthase: K7396_26385.
5. 2-[(2R,5Z)-2-Carboxy-4-methylthiazol-5(2H)-ylidene]ethyl phosphate => 2-(2-Carboxy-4-methylthiazol-5-yl)ethyl phosphate. Reaction R09977. No gene is listed for this step.
6. New starting compound: Aminoimidazole ribotide => 4-Amino-2-methyl-5-(phosphooxymethyl)pyrimidine. Aminoimidazole ribotide + S-Adenosyl-L-methionine <=> 4-Amino-2-methyl-5-(phosphooxymethyl)pyrimidine + 5'-Deoxyadenosine + L-Methionine + Formate + CO (R03472, EC 4.1.99.17). Catalysed by phosphomethylpyrimidine synthase: thiC (K7396_17455).
7. 4-Amino-2-methyl-5-(phosphooxymethyl)pyrimidine => 4-Amino-5-hydroxymethyl-2-methylpyrimidine diphosphate. ATP + 4-Amino-2-methyl-5-(phosphooxymethyl)pyrimidine <=> ADP + 4-Amino-5-hydroxymethyl-2-methylpyrimidine diphosphate (R04509, EC 2.7.4.7). Catalysed by hydroxymethylpyrimidine/phosphomethylpyrimidine kinase: thiD (K7396_10460).
8. 4-Amino-5-hydroxymethyl-2-methylpyrimidine diphosphate + 2-(2-Carboxy-4-methylthiazol-5-yl)ethyl phosphate => Thiamin monophosphate. 4-Amino-5-hydroxymethyl-2-methylpyrimidine diphosphate + 2-(2-Carboxy-4-methylthiazol-5-yl)ethyl phosphate <=> Thiamin monophosphate + Diphosphate + CO2 (R10712, EC 2.5.1.3). Catalysed by thiamine-phosphate pyrophosphorylase: thiE (K7396_26410).
9. Thiamin monophosphate => Thiamin diphosphate. ATP + Thiamin monophosphate <=> ADP + Thiamin diphosphate (R00617, EC 2.7.4.16). Catalysed by thiamine-monophosphate kinase: K7396_10465.

Thiamine salvage pathway, HMP/HET => TMP (module M00899, partly present)
1. 5-(2-Hydroxyethyl)-4-methylthiazole => 4-Methyl-5-(2-phosphooxyethyl)thiazole. Reaction R04448. No gene is listed for this step.
2. New starting compound: 4-Amino-5-hydroxymethyl-2-methylpyrimidine => 4-Amino-2-methyl-5-(phosphooxymethyl)pyrimidine. ATP + 4-Amino-5-hydroxymethyl-2-methylpyrimidine <=> ADP + 4-Amino-2-methyl-5-(phosphooxymethyl)pyrimidine (R03471, EC 2.7.1.49). Catalysed by hydroxymethylpyrimidine/phosphomethylpyrimidine kinase: thiD.
3. 4-Amino-2-methyl-5-(phosphooxymethyl)pyrimidine => 4-Amino-5-hydroxymethyl-2-methylpyrimidine diphosphate. Reaction R04509 (thiD), as in step 7 of module M00895.
4. 4-Amino-5-hydroxymethyl-2-methylpyrimidine diphosphate + 4-Methyl-5-(2-phosphooxyethyl)thiazole => Thiamin monophosphate. 4-Amino-5-hydroxymethyl-2-methylpyrimidine diphosphate + 4-Methyl-5-(2-phosphooxyethyl)thiazole <=> Diphosphate + Thiamin monophosphate (R03223, EC 2.5.1.3). Catalysed by thiamine-phosphate pyrophosphorylase: thiE.

Further reactions
  Thiamin monophosphate => Thiamine. Thiamin monophosphate + H2O <=> Thiamine + Orthophosphate (R02135, EC 3.1.3.100). Catalysed by ribosome biogenesis GTPase / thiamine phosphate phosphatase: rsgA (K7396_08035), rsgA (K7396_12190).
  Thiamin diphosphate => Thiamin monophosphate. Thiamin diphosphate + H2O <=> Thiamin monophosphate + Orthophosphate (R00615, EC 3.6.1.-). Catalysed by ribosome biogenesis GTPase / thiamine phosphate phosphatase: rsgA.
  Thiamin diphosphate => Thiamin triphosphate. Thiamin diphosphate + ADP <=> Thiamin triphosphate + AMP (R11319, EC 2.7.4.3). Catalysed by adenylate kinase: K7396_20320.
  D-Glyceraldehyde 3-phosphate + Pyruvate => 1-Deoxy-D-xylulose 5-phosphate. Pyruvate + D-Glyceraldehyde 3-phosphate <=> 1-Deoxy-D-xylulose 5-phosphate + CO2 (R05636, EC 2.2.1.7). Catalysed by 1-deoxy-D-xylulose-5-phosphate synthase: dxs (K7396_08615).
  [Enzyme]-cysteine + L-Cysteine => [Enzyme]-S-sulfanylcysteine. [Enzyme]-cysteine + L-Cysteine <=> [Enzyme]-S-sulfanylcysteine + L-Alanine (R07460, EC 2.8.1.7). Catalysed by cysteine desulfurase: K7396_10970, K7396_26170.

Compounds on the reference map, across all species
NAD+; Pyridoxal phosphate; Pyruvate; Glycine; Thiamin diphosphate; L-Tyrosine; L-Cysteine; D-Glyceraldehyde 3-phosphate; Thiamine; Thiamin monophosphate; 4-Amino-5-hydroxymethyl-2-methylpyrimidine; Thiamine acetic acid; Thiamin triphosphate; Aminoimidazole ribotide; 5-(2-Hydroxyethyl)-4-methylthiazole; 4-Methyl-5-(2-phosphooxyethyl)thiazole; 4-Amino-2-methyl-5-(phosphooxymethyl)pyrimidine; 4-Amino-5-hydroxymethyl-2-methylpyrimidine diphosphate; Thiamine aldehyde; 1-Deoxy-D-xylulose 5-phosphate; Iminoglycine; Sulfur-carrier protein; [Enzyme]-cysteine; [Enzyme]-S-sulfanylcysteine; Adenylyl-[sulfur-carrier protein]; Thiocarboxy-[sulfur-carrier protein]; N-Formyl-4-amino-5-aminomethyl-2-methylpyrimidine; 2-[(2R,5Z)-2-Carboxy-4-methylthiazol-5(2H)-ylidene]ethyl phosphate; 2-(2-Carboxy-4-methylthiazol-5-yl)ethyl phosphate; 4-Amino-5-aminomethyl-2-methylpyrimidine; ADP-5-ethyl-4-methylthiazole-2-carboxylate

Related pathways
  Glycolysis / Gluconeogenesis; Purine metabolism; Glycine, serine and threonine metabolism; Cysteine and methionine metabolism; Phenylalanine, tyrosine and tryptophan biosynthesis; Vitamin B6 metabolism
